Organism: Brachypodium stacei
Source: PlantRegMap (part 1 of 3)
Method: promoter scan with the factor's binding motif, no further support

Genes with the motif in their promoter (5250):
Brast01G383600, Brast10G094300, Brast02G271400, Brast09G175000, Brast08G184100, Brast09G190800, Brast07G043700, Brast01G329400, Brast08G233000, Brast07G179600, Brast07G236700, Brast02G098500, Brast07G200900, Brast04G204500, Brast03G075100, Brast08G232400, Brast07G201900, Brast08G090100, Brast01G381800, Brast01G136200, Brast09G262700, Brast07G144400, Brast04G078200, Brast07G009900, Brast07G101800,
Brast05G120000, Brast07G052900, Brast03G278100, Brast01G020700, Brast10G041600, Brast01G000700, Brast02G002000, Brast09G058800, Brast05G118000, Brast07G044900, Brast07G043400, Brast02G009600, Brast02G224700, Brast08G091300, Brast09G150500, Brast05G301200, Brast02G230800, Brast09G266700, Brast04G240400, Brast01G081400, Brast02G147500, Brast03G103600, Brast05G192500, Brast08G208200, Brast03G251200,
Brast01G244900, Brast04G268800, Brast02G332900, Brast08G000100, Brast09G229300, Brast08G059500, Brast04G037300, Brast04G297100, Brast03G161900, Brast07G112400, Brast10G117200, Brast03G199000, Brast05G295500, Brast04G173500, Brast10G006400, Brast05G286600, Brast07G092000, Brast10G060200, Brast02G331600, Brast05G146000, Brast07G025100, Brast02G038400, Brast01G408000, Brast07G182600, Brast04G229200,
Brast03G197300, Brast09G048100, Brast06G126800, Brast09G251900, Brast04G269100, Brast02G054400, Brast04G119800, Brast08G000900, Brast07G167800, Brast03G221000, Brast06G117400, Brast05G037900, Brast02G308900, Brast05G115900, Brast05G047600, Brast01G162200, Brast02G165300, Brast07G206900, Brast06G058200, Brast03G232200, Brast03G063500, Brast10G030900, Brast10G061800, Brast03G054500, Brast02G219500,
Brast03G274900, Brast04G343500, Brast10G174900, Brast04G180400, Brast08G022300, Brast04G313500, Brast05G259700, Brast01G060600, Brast08G231300, Brast10G021800, Brast06G207600, Brast07G236200, Brast10G136700, Brast02G159700, Brast01G318400, Brast01G230100, Brast07G212200, Brast02G086000, Brast01G050300, Brast01G174600, Brast06G076600, Brast03G108700, Brast01G077100, Brast04G294400, Brast06G116800,
Brast04G322400, Brast09G185400, Brast01G213700, Brast01G029300, Brast10G022200, Brast08G099600, Brast05G110500, Brast05G154600, Brast01G190300, Brast10G000800, Brast07G219800, Brast07G114300, Brast08G235200, Brast07G156600, Brast03G123000, Brast04G328000, Brast07G116200, Brast02G388800, Brast06G124800, Brast04G337500, Brast06G053500, Brast02G372400, Brast04G054700, Brast07G006900, Brast01G045500,
Brast07G002600, Brast03G112500, Brast02G307700, Brast01G134600, Brast07G221600, Brast02G131500, Brast07G167500, Brast01G011000, Brast04G288900, Brast05G013400, Brast05G118200, Brast07G245200, Brast01G300200, Brast08G031500, Brast06G018600, Brast04G152600, Brast04G343800, Brast05G025200, Brast01G029700, Brast08G122700, Brast01G380000, Brast10G132000, Brast10G110900, Brast01G020900, Brast03G121500,
Brast08G195600, Brast05G160400, Brast08G042800, Brast07G113300, Brast05G172200, Brast10G113600, Brast07G135200, Brast05G261200, Brast02G303400, Brast05G150200, Brast09G108100, Brast04G101200, Brast10G068000, Brast07G116600, Brast04G056300, Brast02G217900, Brast01G006400, Brast05G293000, Brast01G369700, Brast08G190200, Brast03G034200, Brast08G066100, Brast02G364500, Brast01G038100, Brast05G299400,
Brast05G086200, Brast03G286700, Brast10G109500, Brast02G003500, Brast02G354000, Brast08G224200, Brast01G289600, Brast07G195000, Brast07G031100, Brast02G284000, Brast04G313800, Brast01G326700, Brast03G013300, Brast07G219100, Brast01G233100, Brast03G306700, Brast06G038200, Brast10G008400, Brast07G034500, Brast05G124300, Brast02G058800, Brast02G342000, Brast02G263100, Brast04G329100, Brast05G083400,
Brast02G190800, Brast07G227500, Brast05G104700, Brast06G185500, Brast07G045900, Brast08G178200, Brast03G304000, Brast05G231000, Brast01G287300, Brast04G296600, Brast01G272400, Brast08G124300, Brast06G099700, Brast10G033000, Brast09G189500, Brast01G364300, Brast08G045300, Brast02G033300, Brast02G131400, Brast10G011700, Brast03G194900, Brast08G050900, Brast07G066900, Brast06G199000, Brast02G317200,
Brast09G249000, Brast09G258800, Brast01G345000, Brast04G062700, Brast01G100200, Brast04G175700, Brast07G065700, Brast07G087600, Brast01G004200, Brast03G085800, Brast10G058400, Brast09G261500, Brast01G227900, Brast07G031900, Brast06G241100, Brast03G311800, Brast09G242600, Brast08G020000, Brast09G271400, Brast02G196600, Brast05G167200, Brast01G050100, Brast03G133100, Brast01G386700, Brast08G187600,
Brast08G045700, Brast05G202700, Brast01G394100, Brast04G194500, Brast09G073800, Brast10G010400, Brast03G225700, Brast02G164500, Brast02G350500, Brast06G153300, Brast01G002500, Brast09G096800, Brast01G224200, Brast02G120700, Brast03G198600, Brast09G188700, Brast10G164900, Brast03G290000, Brast09G259900, Brast06G022400, Brast04G164600, Brast04G121500, Brast01G099400, Brast05G264800, Brast04G329900,
Brast06G006600, Brast07G020200, Brast04G201700, Brast03G074300, Brast06G234200, Brast07G144000, Brast10G021500, Brast02G134400, Brast10G026700, Brast09G155500, Brast07G199400, Brast02G014900, Brast03G190900, Brast02G377100, Brast07G173800, Brast09G253500, Brast06G003500, Brast09G033300, Brast04G337400, Brast03G288000, Brast03G072000, Brast08G087800, Brast01G108100, Brast08G183400, Brast09G016900,
Brast04G086800, Brast05G144400, Brast10G081500, Brast06G208400, Brast04G286900, Brast06G136200, Brast06G010400, Brast05G243300, Brast07G088700, Brast05G300900, Brast05G037700, Brast07G001300, Brast07G134600, Brast04G224400, Brast03G238400, Brast08G163400, Brast01G085400, Brast06G107100, Brast01G295300, Brast03G275500, Brast04G159300, Brast08G187500, Brast06G195700, Brast05G256000, Brast09G107800,
Brast08G205600, Brast04G056800, Brast09G049500, Brast02G278200, Brast09G067000, Brast09G265600, Brast04G196700, Brast03G307400, Brast01G035600, Brast06G195100, Brast01G390300, Brast08G245200, Brast02G127500, Brast08G185400, Brast02G221000, Brast05G247000, Brast10G137200, Brast08G212100, Brast09G084600, Brast02G395300, Brast05G050200, Brast04G139500, Brast04G002800, Brast01G103400, Brast01G243500,
Brast10G183900, Brast06G133700, Brast09G231500, Brast03G041000, Brast08G087000, Brast02G369500, Brast10G084800, Brast01G310000, Brast01G210400, Brast05G007200, Brast08G188000, Brast06G010300, Brast09G183500, Brast01G212800, Brast10G103800, Brast02G019600, Brast02G247200, Brast08G090200, Brast05G281200, Brast03G084200, Brast04G272400, Brast08G217500, Brast05G279900, Brast09G122200, Brast08G021900,
Brast03G149300, Brast01G243200, Brast02G221600, Brast03G007600, Brast06G021600, Brast10G092300, Brast09G181000, Brast05G099500, Brast03G163500, Brast07G001100, Brast01G093700, Brast07G193500, Brast04G218500, Brast02G102600, Brast10G013800, Brast01G396900, Brast02G035700, Brast09G196300, Brast09G140600, Brast07G022100, Brast04G098200, Brast04G077800, Brast04G302600, Brast01G328100, Brast05G160000,
Brast03G238600, Brast01G021500, Brast04G313300, Brast04G311400, Brast09G012000, Brast10G037500, Brast01G186900, Brast08G175800, Brast08G201600, Brast04G144600, Brast06G166400, Brast03G210100, Brast02G384000, Brast03G087100, Brast01G246400, Brast09G204000, Brast07G115100, Brast10G031500, Brast02G374800, Brast08G012800, Brast05G024800, Brast04G262300, Brast02G268900, Brast03G048000, Brast06G219800,
Brast02G238500, Brast01G264600, Brast03G001100, Brast04G212800, Brast09G147500, Brast01G127600, Brast03G007800, Brast02G283900, Brast08G164600, Brast02G291500, Brast07G232100, Brast04G141600, Brast09G247400, Brast10G049000, Brast05G010000, Brast08G051700, Brast05G201900, Brast07G033000, Brast01G264100, Brast01G030000, Brast03G214400, Brast03G117500, Brast09G139700, Brast06G015400, Brast09G102900,
Brast04G198700, Brast02G135300, Brast07G047700, Brast05G010500, Brast03G311100, Brast10G046300, Brast02G181700, Brast06G090000, Brast04G243700, Brast08G190900, Brast09G237600, Brast02G285200, Brast02G160500, Brast02G008500, Brast01G350100, Brast10G109300, Brast05G087900, Brast02G112800, Brast10G036500, Brast09G036800, Brast01G064200, Brast04G000900, Brast04G317200, Brast02G302400, Brast06G231000,
Brast02G346600, Brast09G252800, Brast05G138400, Brast03G060400, Brast03G077500, Brast04G307100, Brast09G244400, Brast10G073400, Brast03G132600, Brast03G233500, Brast10G013500, Brast10G099800, Brast04G139000, Brast08G207200, Brast01G357000, Brast04G339000, Brast07G032900, Brast05G076100, Brast01G097000, Brast01G188300, Brast08G014900, Brast07G041200, Brast02G203200, Brast07G133300, Brast04G178100,
Brast01G394900, Brast03G222800, Brast05G082600, Brast08G045800, Brast07G223600, Brast09G034600, Brast08G120600, Brast10G057000, Brast01G036800, Brast04G320300, Brast10G054000, Brast08G210700, Brast04G057100, Brast03G021600, Brast03G116400, Brast04G065800, Brast10G078400, Brast03G239200, Brast09G086700, Brast06G020900, Brast01G017700, Brast09G271200, Brast07G040400, Brast01G319900, Brast02G243300,
Brast07G244600, Brast01G005100, Brast02G393200, Brast06G107700, Brast01G364200, Brast06G043500, Brast07G149000, Brast02G365200, Brast04G044000, Brast01G373400, Brast04G026700, Brast03G060500, Brast07G235600, Brast02G246500, Brast10G145400, Brast10G019500, Brast06G081300, Brast05G011900, Brast07G163200, Brast04G279700, Brast03G052100, Brast02G250200, Brast02G230300, Brast02G301600, Brast02G366500,
Brast02G202400, Brast05G023800, Brast05G021200, Brast02G185600, Brast03G204900, Brast04G324800, Brast02G040200, Brast06G182200, Brast05G040000, Brast09G144900, Brast04G053000, Brast07G069700, Brast10G064800, Brast07G175700, Brast08G191900, Brast03G110300, Brast01G137700, Brast05G248600, Brast03G296600, Brast06G146700, Brast08G009900, Brast01G120200, Brast05G255700, Brast05G085400, Brast05G005400,
Brast05G034700, Brast05G215000, Brast01G185800, Brast04G339600, Brast05G113500, Brast03G193600, Brast10G117000, Brast08G145200, Brast03G154000, Brast01G236800, Brast10G017500, Brast07G139500, Brast01G056000, Brast10G009500, Brast03G222700, Brast09G187300, Brast03G064200, Brast05G206300, Brast01G359900, Brast06G113400, Brast01G145500, Brast10G188500, Brast07G054800, Brast03G240200, Brast03G210600,
Brast03G143700, Brast04G103700, Brast08G040100, Brast01G146400, Brast01G031000, Brast07G191300, Brast03G021800, Brast10G179300, Brast04G065600, Brast03G176100, Brast04G214800, Brast05G099000, Brast06G232600, Brast01G239100, Brast10G014200, Brast01G021100, Brast05G236200, Brast10G010000, Brast08G078600, Brast03G019400, Brast09G238500, Brast02G116900, Brast02G273100, Brast03G154900, Brast03G299400,
Brast09G063200, Brast01G412200, Brast01G294400, Brast08G163600, Brast07G060300, Brast01G277500, Brast01G262400, Brast02G258500, Brast07G054900, Brast09G075600, Brast01G288600, Brast08G244300, Brast02G125900, Brast06G068000, Brast07G173000, Brast03G013700, Brast07G160800, Brast05G073300, Brast05G038900, Brast04G133300, Brast07G240600, Brast03G215300, Brast07G152700, Brast04G339800, Brast01G239700,
Brast06G045600, Brast04G201600, Brast07G003500, Brast05G253800, Brast06G104300, Brast02G118700, Brast02G179600, Brast06G243800, Brast09G203900, Brast07G178900, Brast04G329600, Brast03G120300, Brast09G077000, Brast03G179500, Brast07G145900, Brast05G224000, Brast10G043100, Brast01G257900, Brast01G374000, Brast06G034000, Brast09G009600, Brast05G133100, Brast01G054700, Brast04G097400, Brast05G166800,
Brast02G247600, Brast02G295200, Brast01G339700, Brast07G020800, Brast02G317400, Brast05G060200, Brast07G182500, Brast03G021000, Brast05G062700, Brast10G165300, Brast02G296200, Brast08G102000, Brast08G179500, Brast10G146600, Brast04G343300, Brast07G067100, Brast05G108600, Brast08G082800, Brast10G163800, Brast09G175300, Brast09G053000, Brast04G296700, Brast03G297000, Brast06G121400, Brast09G002800,
Brast07G226500, Brast02G241300, Brast08G120200, Brast10G050900, Brast09G055900, Brast09G095300, Brast09G080500, Brast05G151500, Brast05G291100, Brast06G068900, Brast07G216600, Brast01G010700, Brast05G086000, Brast04G307400, Brast01G368900, Brast10G045600, Brast08G038900, Brast02G100500, Brast09G044200, Brast01G142400, Brast02G389700, Brast01G376500, Brast09G261100, Brast10G195000, Brast09G077300,
Brast06G088100, Brast01G260400, Brast01G121500, Brast02G227900, Brast05G006900, Brast03G113400, Brast09G174400, Brast05G082100, Brast08G050400, Brast02G006100, Brast02G130000, Brast06G229100, Brast02G362700, Brast01G292000, Brast03G300700, Brast07G179700, Brast06G238900, Brast08G007300, Brast04G296100, Brast09G239400, Brast02G139400, Brast07G226400, Brast07G205500, Brast06G198900, Brast07G059400,
Brast02G263500, Brast02G156900, Brast07G232800, Brast08G155700, Brast09G255700, Brast01G300900, Brast06G036800, Brast02G016600, Brast01G092900, Brast02G154100, Brast03G021300, Brast04G324500, Brast07G035700, Brast02G249500, Brast02G090400, Brast02G385600, Brast09G244700, Brast01G223200, Brast08G109500, Brast01G258200, Brast07G003200, Brast01G284300, Brast08G159300, Brast03G083700, Brast10G087700,
Brast08G027200, Brast06G143900, Brast07G218800, Brast06G063100, Brast03G282200, Brast03G208000, Brast04G317800, Brast10G155100, Brast03G175800, Brast01G003300, Brast02G236400, Brast02G273400, Brast05G120800, Brast01G381900, Brast01G283200, Brast07G039200, Brast01G399100, Brast01G232200, Brast03G291300, Brast07G231200, Brast09G151100, Brast08G084400, Brast05G273900, Brast01G003200, Brast04G207400,
Brast10G161100, Brast04G308000, Brast07G220800, Brast04G289600, Brast07G120500, Brast02G252900, Brast09G202700, Brast03G190100, Brast02G072100, Brast01G305600, Brast04G096600, Brast07G181300, Brast07G082000, Brast03G009600, Brast01G288100, Brast01G019800, Brast04G268400, Brast04G224600, Brast07G204100, Brast02G002200, Brast08G012000, Brast02G394800, Brast08G028100, Brast01G037400, Brast02G273500,
Brast09G232200, Brast03G086900, Brast05G068200, Brast02G295500, Brast04G004400, Brast01G143700, Brast02G228600, Brast06G230200, Brast04G183700, Brast03G283700, Brast09G064900, Brast07G238400, Brast01G080200, Brast08G033700, Brast07G206400, Brast04G006100, Brast01G327400, Brast06G236200, Brast09G147700, Brast06G116500, Brast04G002000, Brast05G139300, Brast01G368000, Brast02G220800, Brast01G221300,
Brast02G167700, Brast01G253300, Brast06G192800, Brast01G345100, Brast08G228400, Brast03G162900, Brast04G153600, Brast06G193200, Brast01G282800, Brast04G098300, Brast07G132600, Brast09G128000, Brast09G231300, Brast09G093400, Brast05G194000, Brast05G270800, Brast07G145500, Brast09G042100, Brast03G039300, Brast04G164200, Brast03G233400, Brast10G149200, Brast04G178700, Brast05G215400, Brast08G018600,
Brast08G248200, Brast03G009900, Brast06G244100, Brast04G311900, Brast10G087500, Brast03G246300, Brast10G115000, Brast08G215200, Brast09G004100, Brast02G378900, Brast09G081000, Brast01G352400, Brast07G074500, Brast09G066200, Brast07G051100, Brast08G236200, Brast03G163900, Brast06G103600, Brast02G132200, Brast07G137200, Brast07G204500, Brast06G140400, Brast10G084700, Brast01G255900, Brast07G030300,
Brast09G020500, Brast03G076400, Brast03G268200, Brast05G209400, Brast07G043200, Brast03G300500, Brast10G068600, Brast01G087600, Brast09G030200, Brast04G304500, Brast06G047600, Brast09G145700, Brast06G195800, Brast08G012300, Brast05G136800, Brast01G095400, Brast01G369000, Brast08G017900, Brast03G117000, Brast06G126300, Brast06G236100, Brast04G273300, Brast07G103600, Brast06G084300, Brast10G122900,
Brast04G085900, Brast02G227300, Brast03G050800, Brast06G005900, Brast01G220300, Brast06G166500, Brast07G114200, Brast06G093500, Brast06G170500, Brast10G187900, Brast09G108200, Brast10G044600, Brast02G066900, Brast01G256500, Brast05G055300, Brast05G208700, Brast01G043200, Brast05G233700, Brast06G179700, Brast01G366200, Brast03G197400, Brast04G200500, Brast03G299900, Brast09G006400, Brast07G151200,
Brast02G392200, Brast02G098900, Brast08G212700, Brast02G367700, Brast01G353000, Brast09G271000, Brast08G151300, Brast03G132000, Brast08G060100, Brast05G109000, Brast06G229200, Brast04G053800, Brast04G210700, Brast01G340000, Brast06G195400, Brast05G068100, Brast03G044200, Brast04G192800, Brast03G229700, Brast04G000700, Brast02G178100, Brast08G070200, Brast04G338600, Brast04G315400, Brast03G131500,
Brast07G161600, Brast09G099000, Brast07G226000, Brast07G215900, Brast03G022700, Brast07G019000, Brast06G168800, Brast09G062300, Brast03G070200, Brast08G031400, Brast04G048700, Brast09G092000, Brast03G138800, Brast07G113400, Brast10G036700, Brast10G142700, Brast01G194800, Brast05G121800, Brast02G021200, Brast02G341400, Brast04G121400, Brast02G130400, Brast02G242000, Brast04G149600, Brast07G020600,
Brast06G095300, Brast07G001200, Brast03G060700, Brast01G349800, Brast04G001000, Brast06G234300, Brast10G066300, Brast01G401500, Brast02G386800, Brast02G244900, Brast04G065900, Brast07G091100, Brast04G341600, Brast07G110700, Brast02G047300, Brast01G249800, Brast08G002100, Brast07G017700, Brast02G176600, Brast04G014100, Brast07G033700, Brast09G029900, Brast03G014800, Brast05G015500, Brast09G088600,
Brast04G002900, Brast07G216900, Brast05G291000, Brast01G217500, Brast03G094000, Brast01G345300, Brast02G243000, Brast07G204300, Brast02G196100, Brast04G149500, Brast08G056800, Brast02G093600, Brast03G037700, Brast05G008000, Brast03G016000, Brast10G040400, Brast02G368000, Brast07G233800, Brast01G316600, Brast04G270200, Brast09G258100, Brast08G196000, Brast06G120900, Brast04G275800, Brast08G042100,
Brast10G058300, Brast08G147000, Brast02G348100, Brast04G056700, Brast09G236900, Brast01G144100, Brast06G245000, Brast10G000900, Brast05G219500, Brast05G288800, Brast02G252000, Brast03G207800, Brast03G155400, Brast04G273200, Brast10G082500, Brast06G247500, Brast09G210000, Brast09G047800, Brast03G248900, Brast04G220400, Brast02G286200, Brast09G144400, Brast09G159800, Brast07G013900, Brast06G071000,
Brast05G290500, Brast05G004400, Brast02G235500, Brast03G225200, Brast04G008500, Brast04G162900, Brast06G196400, Brast03G209100, Brast04G207300, Brast02G257600, Brast08G122200, Brast03G112100, Brast09G109500, Brast03G031900, Brast03G018300, Brast09G270300, Brast05G175600, Brast09G255200, Brast04G153700, Brast06G154400, Brast02G088800, Brast05G215600, Brast09G179000, Brast04G241500, Brast10G033200,
Brast03G098800, Brast03G053500, Brast10G083900, Brast01G333700, Brast06G009900, Brast08G105000, Brast02G318000, Brast06G028900, Brast01G018100, Brast04G246300, Brast02G189400, Brast03G295800, Brast02G010300, Brast07G026700, Brast04G275600, Brast02G060300, Brast10G068900, Brast07G048900, Brast09G098400, Brast09G254000, Brast05G266400, Brast03G216400, Brast10G150200, Brast08G018200, Brast09G257400,
Brast07G187400, Brast05G116800, Brast02G247900, Brast10G072700, Brast09G261800, Brast09G179200, Brast10G138400, Brast06G043900, Brast09G036700, Brast04G027000, Brast06G045500, Brast07G030900, Brast02G272300, Brast03G062200, Brast06G077400, Brast02G154400, Brast07G040200, Brast07G202100, Brast07G189600, Brast07G199300, Brast05G280100, Brast03G244700, Brast05G186500, Brast09G265100, Brast04G076300,
Brast04G342500, Brast04G325800, Brast09G011700, Brast07G221900, Brast09G169300, Brast05G001500, Brast01G319500, Brast09G151300, Brast06G084500, Brast04G221500, Brast10G040800, Brast03G126300, Brast07G219500, Brast03G101000, Brast01G365700, Brast07G111600, Brast08G103500, Brast02G138400, Brast04G314200, Brast10G083100, Brast02G110600, Brast03G230400, Brast03G039900, Brast05G082000, Brast01G300800,
Brast10G187800, Brast10G197700, Brast02G184900, Brast05G034300, Brast03G302600, Brast02G324100, Brast01G214600, Brast05G012700, Brast02G135500, Brast08G181300, Brast02G156500, Brast06G114300, Brast02G118000, Brast07G124500, Brast01G360100, Brast02G365800, Brast02G374000, Brast06G109700, Brast10G033400, Brast09G223100, Brast06G147600, Brast06G127500, Brast04G303700, Brast09G211300, Brast04G316600,
Brast03G275400, Brast07G135600, Brast09G104000, Brast02G028300, Brast03G165600, Brast02G390900, Brast09G220400, Brast08G219000, Brast04G264300, Brast04G188300, Brast06G175800, Brast02G325700, Brast10G123100, Brast02G348000, Brast03G072400, Brast02G278400, Brast03G055000, Brast10G141200, Brast02G373000, Brast08G054300, Brast06G179300, Brast06G008300, Brast01G020600, Brast05G074100, Brast02G369100,
BrastK001200, Brast02G116400, Brast01G128000, Brast03G248800, Brast03G169200, Brast07G146700, Brast04G313100, Brast08G169000, Brast08G096300, Brast08G069200, Brast07G042900, Brast07G159600, Brast03G199300, Brast04G031600, Brast02G260900, Brast07G136800, Brast05G287600, Brast03G305000, Brast02G255200, Brast04G094700, Brast09G102500, Brast08G222800, Brast10G089500, Brast01G127000, Brast07G046300,
Brast07G202700, Brast07G209200, Brast08G033800, Brast08G208900, Brast05G240800, Brast04G079800, Brast02G102300, Brast08G228500, Brast05G016000, Brast04G254100, Brast03G040200, Brast03G159000, Brast02G029500, Brast04G306400, Brast02G226800, Brast10G006300, Brast01G327600, Brast09G025800, Brast04G190700, Brast09G270100, Brast04G146600, Brast02G032400, Brast02G386300, Brast09G185500, Brast06G049500,
Brast02G272500, Brast06G067200, Brast07G151800, Brast07G148600, Brast09G252100, Brast08G243000, Brast03G129600, Brast02G277300, Brast06G027600, Brast07G222800, Brast10G028000, Brast04G007700, Brast01G361100, Brast08G226100, Brast08G052100, Brast08G009600, Brast07G218400, Brast09G078000, Brast03G005000, Brast01G063800, Brast05G051100, Brast01G368200, Brast01G236500, Brast03G007000, Brast10G002800,
Brast02G077500, Brast02G170300, Brast06G002500, Brast07G161400, Brast03G125000, Brast09G065600, Brast08G247200, Brast01G217900, Brast09G250000, Brast03G205100, Brast10G068200, Brast02G127200, Brast10G017100, Brast08G111900, Brast09G070700, Brast10G081700, Brast02G133500, Brast07G038000, Brast09G002300, Brast10G171800, Brast01G362000, Brast08G190300, Brast07G162200, Brast02G390400, Brast03G048500,
Brast01G028800, Brast04G241300, Brast02G007600, Brast08G112400, Brast01G211100, Brast05G106700, Brast05G040100, Brast08G102600, Brast03G140800, Brast05G236400, Brast10G042200, Brast02G160900, Brast03G104800, Brast02G379200, Brast02G394400, Brast06G136400, Brast04G340500, Brast06G247000, Brast03G046100, Brast02G372700, Brast10G141000, Brast04G276100, Brast04G009000, Brast01G079700, Brast03G217400,
Brast04G198200, Brast09G071000, Brast01G029100, Brast07G212000, Brast08G137300, Brast08G240300, Brast09G110100, Brast07G235000, Brast05G198800, Brast07G174900, Brast04G094200, Brast03G179000, Brast09G131400, Brast02G136300, Brast02G149900, Brast02G141100, Brast05G030500, Brast01G396300, Brast02G349000, Brast06G038000, Brast09G261900, Brast03G164600, Brast03G036800, Brast07G096600, Brast03G174300,
Brast09G132400, Brast06G142100, Brast02G079900, Brast09G055000, Brast02G052700, Brast05G041400, Brast02G290700, Brast04G089400, Brast07G129100, Brast10G200800, Brast05G090400, Brast01G096000, Brast02G126000, Brast02G350200, Brast05G283300, Brast03G014400, Brast01G041700, Brast08G150700, Brast05G286000, Brast05G002300, Brast06G211500, Brast09G089800, Brast01G008800, Brast06G214500, Brast05G035700,
Brast03G054800, Brast04G044200, Brast10G012700, Brast05G198000, Brast01G023000, Brast08G006700, Brast05G277900, Brast09G038200, Brast09G232500, Brast10G153700, Brast08G248500, Brast04G022800, Brast01G280000, Brast05G184600, Brast02G312400, Brast01G128400, Brast05G225000, Brast03G175100, Brast02G298900, Brast02G108300, Brast02G015700, Brast07G231000, Brast09G051700, Brast07G162700, Brast02G093200,
Brast09G004200, Brast05G121600, Brast02G114500, Brast02G386000, Brast08G001900, Brast05G253600, Brast06G117900, Brast07G009200, Brast06G225800, Brast01G169700, Brast10G097400, Brast10G123000, Brast05G133000, Brast01G004900, Brast02G228800, Brast04G259600, Brast03G213900, Brast06G055500, Brast03G092800, Brast04G300800, Brast10G123300, Brast07G116100, Brast09G154900, Brast04G060600, Brast03G259700,
Brast10G186300, Brast05G022600, Brast01G411700, Brast03G008800, Brast06G208300, Brast09G121000, Brast06G019300, Brast05G154500, Brast08G123000, Brast01G197500, Brast06G175900, Brast05G152800, Brast05G256800, Brast04G144200, Brast04G234300, Brast04G164800, Brast04G107300, Brast01G345400, Brast06G143500, Brast09G148100, Brast01G274100, Brast01G194600, Brast06G162400, Brast04G024100, Brast03G116200,
Brast01G009700, Brast02G244800, Brast01G010100, Brast05G082300, Brast01G173300, Brast02G005300, Brast02G278600, Brast04G076000, Brast01G366100, Brast09G221200, Brast01G242300, Brast02G189300, Brast02G133900, Brast05G231200, Brast02G161200, Brast05G084400, Brast06G211600, Brast08G213400, Brast05G011100, Brast06G179100, Brast02G003400, Brast06G192200, Brast09G211500, Brast06G062200, Brast07G134800,
Brast05G272200, Brast03G258200, Brast07G097200, Brast10G094900, Brast07G234900, Brast07G055100, Brast01G030900, Brast07G074100, Brast10G058500, Brast08G015100, Brast03G312300, Brast04G251600, Brast01G145000, Brast07G033100, Brast02G024200, Brast01G045600, Brast01G400100, Brast05G214800, Brast04G141300, Brast02G044800, Brast03G010700, Brast01G029900, Brast04G167000, Brast09G079300, Brast07G126800,
Brast03G273800, Brast02G383000, Brast06G035100, Brast04G230000, Brast01G252400, Brast03G169000, Brast02G389000, Brast03G236800, Brast08G128800, Brast10G134600, Brast08G129700, Brast09G104700, Brast04G247000, Brast06G019200, Brast02G253800, Brast10G135500, Brast02G379600, Brast05G188900, Brast09G090800, Brast04G058900, Brast06G052100, Brast01G006200, Brast09G002600, Brast09G010400, Brast09G072800,
Brast07G201800, Brast07G005100, Brast08G247800, Brast02G136600, Brast05G220400, Brast06G219400, Brast02G285600, Brast04G181900, Brast02G211400, Brast03G074100, Brast02G299200, Brast02G176200, Brast05G039300, Brast06G190600, Brast08G039000, Brast07G240000, Brast08G165900, Brast05G299500, Brast06G033500, Brast10G194700, Brast06G089000, Brast10G039300, Brast07G153500, Brast03G184100, Brast02G337000,
Brast03G071800, Brast04G338700, Brast02G125500, Brast01G147100, Brast10G181700, Brast06G164400, Brast05G017800, Brast08G069800, Brast04G267500, Brast07G239400, Brast08G114700, Brast05G000300, Brast05G106500, Brast10G106400, Brast04G044900, Brast05G043600, Brast05G094200, Brast02G327200, Brast05G006500, Brast05G122500, Brast01G164200, Brast08G242800, Brast04G075800, Brast02G224100, Brast01G146300,
Brast03G001900, Brast08G235800, Brast09G017400, Brast03G003600, Brast08G212600, Brast10G114000, Brast09G086100, Brast02G316400, Brast06G155100, Brast01G096300, Brast05G217200, Brast08G108700, Brast05G007100, Brast03G042700, Brast02G219300, Brast09G013400, Brast07G239200, Brast01G091100, Brast01G336900, Brast02G088400, BrastK000900, Brast02G295000, Brast05G006700, Brast07G063000, Brast01G221200,
Brast09G048600, Brast07G097600, Brast08G115100, Brast01G053700, Brast09G259600, Brast03G104300, Brast02G024400, Brast08G066300, Brast08G146800, Brast02G378200, Brast06G214400, Brast08G134000, Brast02G153200, Brast04G036900, Brast05G126600, Brast02G075000, Brast04G249400, Brast09G000600, Brast04G072000, Brast10G110700, Brast01G182800, Brast05G237200, Brast04G275200, Brast09G021600, Brast06G063300,
Brast02G395800, Brast09G254200, Brast05G180500, Brast04G201500, Brast09G005300, Brast04G137400, Brast02G345000, Brast05G057700, Brast02G234100, Brast01G242900, Brast05G034800, Brast06G148900, Brast07G108400, Brast02G143900, Brast01G297100, Brast10G170400, Brast02G197100, Brast02G261800, Brast03G058700, Brast04G116200, Brast02G354300, Brast02G325600, Brast05G276100, Brast01G021300, Brast09G033800,
Brast02G053600, Brast01G302000, Brast08G156800, Brast09G186400, Brast05G300000, Brast04G097000, Brast07G086100, Brast04G314400, Brast04G265300, Brast06G104400, Brast06G245200, Brast02G048400, Brast04G225200, Brast06G144000, Brast03G015600, Brast01G065900, Brast09G145100, Brast09G254900, Brast04G246700, Brast09G013500, Brast06G191400, Brast04G089300, Brast09G250600, Brast05G050400, Brast01G414100,
Brast02G019000, Brast04G209400, Brast05G190300, Brast01G006700, Brast05G237900, Brast04G265900, Brast08G026200, Brast04G136900, Brast03G208500, Brast06G154700, Brast10G132600, Brast01G085200, Brast07G111200, Brast01G288200, Brast02G324200, Brast05G294700, Brast07G215800, Brast03G305300, Brast08G001700, Brast05G271300, Brast10G059500, Brast03G024000, Brast05G187300, Brast02G212400, Brast05G248300

Regulon: Brast08G226800 targets
